A KEGG organism pathway
Organism: Herbaspirillum hiltneri (Prokaryotes > Bacteria > Betaproteobacteria > Herbaspirillum)
The steps and any description are KEGG's general ones. This genome's genes are matched to them by orthology.

Genes:
  F506_00535: D-alanine--D-alanine ligase [K01921; EC 6.3.2.4]
  F506_11535: alanine racemase [K01775; EC 5.1.1.1]
  F506_00505: UDP-N-acetylmuramoyl-tripeptide--D-alanyl-D-alanine ligase [K01929; EC 6.3.2.10]
  F506_00510: phospho-N-acetylmuramoyl-pentapeptide-transferase [K01000; EC 2.7.8.13]
  F506_00525: UDP-N-acetylglucosamine--N-acetylmuramyl-(pentapeptide) pyrophosphoryl-UDP N-acetylglucosamine transferase [K02563; EC 2.4.1.227]

Name of this pathway: Vancomycin resistance - Herbaspirillum hiltneri
KEGG pathway hht01502
Class: Human Diseases > Drug resistance: antimicrobial
